ethylene glycol biosynthesis (engineered) in Hypericibacter adhaerens
Subsystem of Hypericibacter-adhaerens (paromita98/RECONSTRUCTION-OF-GENOME-SCALE-METABOLIC-MODEL), a genome-scale metabolic model of Hypericibacter adhaerens. It holds 7 reactions and 3 genes.

- NADP + Ethanol <=> H+ + NADPH + Acetaldehyde in the cytosol. Ethanol:NADP+ oxidoreductase (EC 1.1.1.2), encoded by NZ_CP042582_1_2697268_2696261.
- NADP + Glycerol <=> H+ + NADPH + D-Glyceraldehyde in the cytosol. Glycerol:NADP+ oxidoreductase (EC 1.1.1.21, 1.1.1.139), encoded by NZ_CP042582_1_2697268_2696261 or NZ_CP042582_1_4538686_4539510 or NZ_CP042582_1_4682220_4681402.
- 2-Dehydro-3-deoxy-L-pentonate <=> Pyruvate + Glycolaldehyde in the cytosol. 2-dehydro-3-deoxy-L-pentonate glycolaldehyde-lyase (pyruvate-forming) (EC 4.1.2.28), no gene assigned.
- 2-Dehydro-3-deoxy-D-xylonate <=> Pyruvate + Glycolaldehyde in the cytosol. 2-dehydro-3-deoxy-D-pentonate glycolaldehyde-lyase (pyruvate-forming) (EC 4.1.2.28), no gene assigned.
- D-Xylonate => H2O + 2-Dehydro-3-deoxy-D-xylonate in the cytosol. D-Xylonate hydro-lyase (EC 4.2.1.82), no gene assigned.
- NADP + Tryptophol <=> H+ + NADPH + Indoleacetaldehyde in the cytosol. indole-3-ethanol:NADP+ oxidoreductase (EC 1.1.1.2), encoded by NZ_CP042582_1_2697268_2696261.
- NADP + 6-Hydroxyhexanoate <=> H+ + NADPH + 6-Oxohexanoate in the cytosol. 6-Hydroxyhexanoate:NADP+ oxidoreductase (EC 1.1.1.2), encoded by NZ_CP042582_1_2697268_2696261.

Genes: NZ_CP042582_1_2697268_2696261, NZ_CP042582_1_4538686_4539510, NZ_CP042582_1_4682220_4681402